L-histidine degradation into L-glutamate in Paenactinomyces guangxiensis

Class: Amino-acid degradation. Proteins placed by automatic annotation (unreviewed entries).

Sub-pathway: N-formimidoyl-L-glutamate from L-histidine
Step 1 of 3: histidine ammonia-lyase (EC 4.3.1.3). Genes: hutH (H1191_11605, A0A7W1WRX5)
  L-histidine = trans-urocanate + NH4(+) [RHEA:21232]
Step 2 of 3: urocanate hydratase (EC 4.2.1.49). Genes: hutU (H1191_19865, A0A7W1WUU7)
  4-imidazolone-5-propanoate = trans-urocanate + H2O [RHEA:13101]
Step 3 of 3: imidazolonepropionase (EC 3.5.2.7). Genes: hutI (H1191_19860, A0A7W1WUX0)
  4-imidazolone-5-propanoate + H2O = N-formimidoyl-L-glutamate [RHEA:23660]
